One subsystem of EMBL GEMs Sphingobium lactosutens DS20, a genome-scale metabolic model of Sphingobium lactosutens DS20: 6 reactions and 4 genes.
The model file names no subsystems; reactions are grouped by the subsystem or pathway that their identifiers have in BiGG, VMH, KEGG or MetaCyc, so a group may be only a fragment of its pathway.

1. Acyl Carrier Protein Synthase, EC 3.6.1.-
   CoA + H2O => 2 H+ + Pantetheine 4'-phosphate + Adenosine 3',5'-bisphosphate  (cytosol)
   Genes: WP_021224747.1

2. Oxygen Independent coproporphyrinogen-III oxidase
   2 S-Adenosyl-L-methionine + Coproporphyrinogen III + 2 NADPH + 2 Ferredoxin (oxidized form 4:2) => 2 CO2 + 2 5'-Deoxyadenosine + 2 H+ + 2 L-Methionine + 2 NADP+ + Protoporphyrinogen IX + 2 Ferredoxin (reduced form 4:2)  (cytosol)
   Genes: WP_031298276.1

3. Hydroxymethylpyrimidine kinase (CTP)
   4-Amino-5-hydroxymethyl-2-methylpyrimidine + CTP => 4-Amino-2-methyl-5-phosphomethylpyrimidine + CDP + H+  (cytosol)
   Genes: WP_021225567.1

4. Hydroxymethylpyrimidine kinase (UTP)
   4-Amino-5-hydroxymethyl-2-methylpyrimidine + UTP => 4-Amino-2-methyl-5-phosphomethylpyrimidine + H+ + UDP  (cytosol)
   Genes: WP_021225567.1

5. Hydroxymethylpyrimidine kinase (GTP)
   4-Amino-5-hydroxymethyl-2-methylpyrimidine + GTP => 4-Amino-2-methyl-5-phosphomethylpyrimidine + GDP + H+  (cytosol)
   Genes: WP_021225567.1

6. Phosphopantothenate-cysteine ligase, EC 6.3.2.5
   D-4'-Phosphopantothenate + CTP + L-Cysteine => N-((R)-4-Phosphopantothenoyl)-L-cysteine + CDP + H+ + Phosphate  (cytosol)
   Genes: WP_021228830.1

Genes: WP_021224747.1, WP_031298276.1, WP_021225567.1, WP_021228830.1

Subsystem: Vitamins and Cofactor Biosynthesis